Organism: Oryza sativa ssp. japonica
Source: MapMan bin assignment (PLAZA 5.0)

Genes assigned to this bin (1):
- LOC4326593 (uncharacterized LOC4326593)

MapMan bin: Protein biosynthesis > organelle machinery > plastidial ribosome > large ribosomal subunit proteome > component psRPL31
Identifier: 17.7.2.1.26
Parent bin: Protein biosynthesis > organelle machinery > plastidial ribosome > large ribosomal subunit proteome
